Pathway: Ubiquinone and other terpenoid-quinone biosynthesis - Indicator indicator (greater honeyguide)
KEGG pathway iin00130
Organism: Indicator indicator (greater honeyguide) (Eukaryotes > Animals > Birds > other Telluraves)
Derived from the reference map by orthology, which does not show that the pathway is active here.
Only part of this genome's gene assignments is listed here.
Class: Metabolism > Metabolism of cofactors and vitamins

[Reactions]
Phylloquinol => Vitamin K1 epoxide. Gla protein + Vitamin K1 epoxide + H2O <=> Gla protein precursor + Phylloquinol + CO2 + Oxygen (R05144, EC 4.1.1.90). Catalysed by vitamin K-dependent gamma-carboxylase: GGCX (128980139).
Vitamin K1 epoxide => Phylloquinone. Phylloquinone + Oxidized dithiothreitol + H2O <=> Vitamin K1 epoxide + Dithiothreitol (R03511, EC 1.17.4.4). Catalysed by vitamin-K-epoxide reductase (warfarin-sensitive): VKORC1L1 (128976956).
Menaquinol => 2,3-Epoxymenaquinone. 2,3-Epoxymenaquinone + Gla protein + H2O <=> Menaquinol + Gla protein precursor + CO2 + Oxygen (R09991, EC 4.1.1.90). Catalysed by vitamin K-dependent gamma-carboxylase: GGCX.
2,3-Epoxymenaquinone => Menaquinone. 2,3-Epoxymenaquinone + Dithiothreitol <=> Menaquinone + Oxidized dithiothreitol + H2O (R09992, EC 1.17.4.4). Catalysed by vitamin-K-epoxide reductase (warfarin-sensitive): VKORC1L1.
L-Tyrosine => 3-(4-Hydroxyphenyl)pyruvate. L-Tyrosine + 2-Oxoglutarate <=> 3-(4-Hydroxyphenyl)pyruvate + L-Glutamate (R00734, EC 2.6.1.5). Catalysed by tyrosine aminotransferase: TAT (128973318).
